nonaprenyl diphosphate biosynthesis I

Organism: Kalanchoe laxiflora
Source: KlaxifloraCyc enzyme list, placed on PMN pathways by enzyme name (computationally predicted pathway/genome database)

Identifier: PWY-5805
Synonyms: solanesyl diphosphate biosynthesis; solanesyl pyrophosphate biosynthesis
Pathway class: All-trans Polyprenyl Diphosphate Biosynthesis
Part of: superpathway of plastoquinol biosynthesis
Linked pathways: all-trans-nonaprenyl diphosphate -> demethylmenaquinol-9 biosynthesis; all-trans-nonaprenyl diphosphate -> demethylmenaquinol-9 biosynthesis
Evidence in the reference record: experimental

Summary (from the reference record of this pathway):
Summary from MetaCyc: Isoprenoids are among the most diverse and widely distributed natural compounds. They include both essential products (sterols, quinones, prenylated proteins, chlorophylls) and secondary metabolites (plant terpenoids and hormones) [PMID 15024605]. In this pathway geranyl diphosphate and multiple units of isopentenyl diphosphate (IPP) undergo a series of polymerizations to form a polyisoprenoid chain of nine units, known as all-trans-nonaprenyl diphosphate or solanesyl diphosphate. The sequential addition of isoprenyl units to geranyl diphosphate is performed by polyprenyl diphosphate synthase enzymes such as the Rhodobacter capsulatus enzyme solanesyl diphosphate synthase. Isoprenoid units are added to a maximal length that is determined by the specific enzyme. Most organisms generate polyprenyl chains of predominantly one length. Once completed, the polyprenyl chain is incorporated into other molecules, such as quinones. On the other hand, the enzyme that attaches the polyprenyl chain to the quinone precursor molecule does not have a preference towards a particular length. Thus, the length of the polyprenyl chain in the mature quinone molecule is determined by the predominant polyprenyl diphosphate synthase enzyme of the organism. Quinones with nine isoprenyl units in the side chains are very common. They are the predominant form of plastoquinones, found in green plants and cyanobacteria, and are the major quinones in some large Gram-negative and Gram-positive genera, including the Pseudomonads and the Streptococci. For a review detailing the distribution of polyprenyl chain length in different bacteria, see [PMID 7022156]. Nine-isoprenyl quinones are also found in many animals, including the rat.

Steps:
1. geranyl diphosphate + 7 3-methylbut-3-en-1-yl diphosphate => all-trans-nonaprenyl diphosphate + 7 diphosphate (EC 2.5.1.84; TRANS-OCTAPRENYLTRANSTRANSFERASE-RXN)
   enzyme: solanesyl diphosphate synthase, encoded by Kalax.0361s0023, Kalax.0944s0003

Genes (2): Kalax.0361s0023, Kalax.0944s0003
